Organism: Arabidopsis thaliana
Source: PlantRegMap
Method: promoter motif matches that lie in conserved elements or pass the FunTFBS conservation filter

Targets with a functional binding site (FunTFBS) (109):
ALG10, ALPHA DOX2, AMT1;3, AT1G07473, AT1G07476, AT1G15530, AT1G21380, AT1G23560, AT1G29290, AT1G30780, AT1G33340, AT1G33840, AT1G34750, AT1G51850, AT1G59960, AT1G59970, AT1G62320, AT1G63230, AT1G68940, AT1G69450, AT1G69520, AT1G71200, AT1G72200, AT1G80450, AT2G17760,
AT2G21840, AT2G30100, AT2G39518, AT3G03000, AT3G03500, AT3G05390, AT3G12020, AT3G22020, AT3G24610, AT3G27110, AT3G46340, AT3G47670, AT3G48570, AT3G50010, AT3G57760, AT3G62120, AT3G62220, AT4G10465, AT4G16563, AT4G20000, AT4G23970, AT4G27852, AT4G28380, AT5G05230, AT5G07040,
AT5G07150, AT5G08310, AT5G13030, AT5G15870, AT5G17820, AT5G20045, AT5G42440, AT5G43100, AT5G44090, AT5G54860, AT5G62420, AT5G66900, ATMND1, AUD1, CAM2, CAM3, CB5-E, CERK1, CLE17, CNGC17, CPC, DAF1, DFR, EML3, FBW2,
GER1, GER2, GLR2.1, GSO1, HAE, IIL1, IOS1, LYK5, MEE39, MIR157c, mtHsc70-1, NCS1, OBE1, OCT2, PSY1, PYD2, RHS19, RLK4, SOG1, SP1L3, SPPL4, STOP1, SULTR1;1, TLP1, UPS1,
UREG, VSR5, WAVH2, WOX4, WRKY15, WRKY29, WRKY9, YSL8, ZIP8

Targets with a motif in a conserved element (215):
3BETAHSD/D1, AAE18, ACA1, AMT1;1, AMY2, ARFD1A, AT1G02600, AT1G05450, AT1G12451, AT1G12760, AT1G12990, AT1G13550, AT1G14010, AT1G15370, AT1G16100, AT1G17850, AT1G17860, AT1G19380, AT1G23840, AT1G26690, AT1G26773, AT1G27350, AT1G30680, AT1G44160, AT1G48200,
AT1G48640, AT1G49032, AT1G52200, AT1G57700, AT1G59570, AT1G59740, AT1G59910, AT1G64380, AT1G76120, AT1G76970, AT1G77765, AT1G78530, AT1G78830, AT1G80510, AT2G01990, AT2G13350, AT2G13665, AT2G17036, AT2G23200, AT2G23520, AT2G23700, AT2G28450, AT2G28460, AT2G28770, AT2G30180,
AT2G30300, AT2G32600, AT2G33390, AT2G33950, AT2G34330, AT2G41120, AT2G42060, AT2G43620, AT2G43760, AT2G47630, AT3G01820, AT3G01830, AT3G01920, AT3G06142, AT3G09960, AT3G13175, AT3G13525, AT3G15518, AT3G22410, AT3G23175, AT3G26440, AT3G26910, AT3G28480, AT3G29034, AT3G29430,
AT3G47380, AT3G49130, AT3G49400, AT3G49410, AT3G51360, AT3G53080, AT3G54530, AT3G55840, AT3G61200, AT4G01380, AT4G02250, AT4G03260, AT4G13500, AT4G15670, AT4G16710, AT4G20770, AT4G21140, AT4G22530, AT4G24320, AT4G27480, AT4G30640, AT4G32870, AT4G33040, AT4G36500, AT4G38820,
AT4G40011, AT5G01890, AT5G07360, AT5G07950, AT5G11970, AT5G18210, AT5G22840, AT5G23027, AT5G23340, AT5G25920, AT5G28660, AT5G41100, AT5G41170, AT5G45670, AT5G46510, AT5G48370, AT5G52140, AT5G53030, AT5G53050, AT5G53080, AT5G55131, AT5G57230, AT5G59700, AT5G59990, AT5G61560,
AT5G62150, AT5G63200, AT5G64830, AT5G67410, ATB' GAMMA, ATL15, ATMG00150, ATSYTF, AtVEX1, BAK1, CAX4, CHIA, CK1, CML42, CNGC3, CNX5, CPK6, CRK26, CSLB01, CYCD3;3, CYP705A27, CYP705A6, ENGase85A, ENT1, EP3,
EXO70C2, EXO70H4, EXPA8, FH8, FRU, GLP5, HAP6, HB24, IDD12, IDL1, IPK2a, LOG4, LUL4, LURP1, LYK4, MED6, MEE16, MEK1, MMD1, MPK2, MSI1, mtACP2, NAC101, NAK, NGA1,
NHL3, NHO1, NHX4, NiaP, NIP5;1, NPR4, P4H5, PCB2, PDE337, pEARLI4, petB, PHF1, PHO2, PIP5K3, PLL3, PP2C5, PROT2, psbH, psbN, PUB17, PYL7, rbcL, RBL6, RBL7, SCRL3,
SDR5, SKS6, SNX2a, SPL1, SUT2, TAS3, TO1, UVR8, UXS6, VSR6, WAKL6, WRKY42, WRKY7, XTH18, ZIP2

Regulon: WRKY75 targets
Transcription factor gene: AT5G13080
Family: WRKY
Product: WRKY DNA-binding protein 75
